Pathway: Taurine and hypotaurine metabolism - Pseudomonas zeae
KEGG pathway pze00430
Organism: Pseudomonas zeae (Prokaryotes > Bacteria > other Gammaproteobacteria > Pseudomonas)
Genes are placed on KEGG's reference pathway by orthology. The organism may not use every step.
Class: Metabolism > Metabolism of other amino acids

## Reactions
  Acetyl-CoA <=> Acetyl phosphate. Acetyl-CoA + Orthophosphate <=> CoA + Acetyl phosphate (R00230, EC 2.3.1.8). Catalysed by phosphate acetyltransferase: pta (HU754_005855).
  L-Glutamate => 2-Oxoglutarate. L-Glutamate + NAD+ + H2O <=> 2-Oxoglutarate + Ammonia + NADH + H+ (R00243, EC 1.4.1.2). Catalysed by glutamate dehydrogenase: HU754_017265.
  Taurine => 5-L-Glutamyl-taurine. (5-L-Glutamyl)-peptide + Taurine <=> Peptide + 5-L-Glutamyl-taurine (R01687, EC 2.3.2.2). Catalysed by gamma-glutamyltranspeptidase / glutathione hydrolase: ggt (HU754_011695), ggt (HU754_025270).
  Taurine => Aminoacetaldehyde + Sulfite. Taurine + 2-Oxoglutarate + Oxygen <=> Sulfite + Aminoacetaldehyde + Succinate + CO2 (R05320, EC 1.14.11.17). Catalysed by taurine dioxygenase: tauD (HU754_002305).
